Organism: Devosia chinhatensis. Proteins placed by automatic annotation (unreviewed entries).

Sub-pathway: D-alanine from L-alanine
Step 1 of 1: alanine racemase (EC 5.1.1.1). Genes: VE26_03980 (A0A0F5FK43)
  L-alanine = D-alanine [RHEA:20249]

Pathway: D-alanine biosynthesis (amino-acid biosynthesis) in Devosia chinhatensis.
